Phytoene biosynthesis in Streptomyces lonarensis

Class: Carotenoid biosynthesis. Proteins placed by automatic annotation (unreviewed entries).

Other members. Genes: hpnD (HCN56_15135, A0A7X6D299)
